Secondary metabolism > phenolics > flavonoid biosynthesis > anthocyanidins
Arabidopsis thaliana, MapMan bin assignment (MapMan store resource 532)

Identifier: 9.2.2.10
Parent bin: Secondary metabolism > phenolics > flavonoid biosynthesis
Child terms with annotated genes: Secondary metabolism > phenolics > flavonoid biosynthesis > anthocyanidins > dihydroflavonol 4-reductase (1); Secondary metabolism > phenolics > flavonoid biosynthesis > anthocyanidins > anthocyanidin synthase (1); Secondary metabolism > phenolics > flavonoid biosynthesis > anthocyanidins > anthocyanidin reductase (1); Secondary metabolism > phenolics > flavonoid biosynthesis > anthocyanidins > anthocyanin 5-aromatic acyltransferase (2)

Secondary metabolism > phenolics > flavonoid biosynthesis > anthocyanidins > dihydroflavonol 4-reductase (1):
DFR

Secondary metabolism > phenolics > flavonoid biosynthesis > anthocyanidins > anthocyanidin synthase (1):
LDOX

Secondary metabolism > phenolics > flavonoid biosynthesis > anthocyanidins > anthocyanidin reductase (1):
- BAN (NAD(P)-binding Rossmann-fold superfamily protein)

Secondary metabolism > phenolics > flavonoid biosynthesis > anthocyanidins > anthocyanin 5-aromatic acyltransferase (2):
- AT1G03495 (HXXXD-type acyl-transferase family protein)
- AT1G03940 (HXXXD-type acyl-transferase family protein)
